Coenzyme metabolism > iron-sulfur cluster assembly machinery > cytosolic CIA system > assembly phase > electron donor complex > component DRE2
Populus trichocarpa, MapMan bin assignment (PLAZA 5.0)

Identifier: 7.11.3.1.1.1
Parent bin: Coenzyme metabolism > iron-sulfur cluster assembly machinery > cytosolic CIA system > assembly phase > electron donor complex

Genes assigned to this bin (2):
- LOC7468751 (anamorsin homolog)
- LOC7492497 (anamorsin homolog)
